GMP biosynthesis via salvage pathway in Bradyrhizobium valentinum

Class: Purine metabolism. Proteins placed by automatic annotation (unreviewed entries).

Sub-pathway: GMP from guanine
Step 1 of 1: hypoxanthine phosphoribosyltransferase (EC 2.4.2.8); xanthine phosphoribosyltransferase (EC 2.4.2.22). Genes: gpt (CP49_12815, A0A0R3L8S0)
  GMP + diphosphate = guanine + 5-phospho-alpha-D-ribose 1-diphosphate [RHEA:25424]
  IMP + diphosphate = hypoxanthine + 5-phospho-alpha-D-ribose 1-diphosphate [RHEA:17973]
  XMP + diphosphate = xanthine + 5-phospho-alpha-D-ribose 1-diphosphate [RHEA:10800]
